ORGLA08G0179900 targets
Oryza glaberrima, PlantRegMap

Method: promoter motif matches that lie in conserved elements or pass the FunTFBS conservation filter

Targets with a functional binding site (FunTFBS) (17):
EPlOGLG00000001657 EPlOGLG00000014246 EPlOGLG00000015026 EPlOGLG00000015598 EPlOGLG00000015621 EPlOGLG00000018721 EPlOGLG00000028065 EPlOGLG00000034929 EPlOGLG00000037596 ORGLA01G0188600 ORGLA03G0011500 ORGLA03G0277000 ORGLA03G0344500 ORGLA03G0365600 ORGLA06G0044700 ORGLA07G0254200 ORGLA12G0053300

Targets with a motif in a conserved element (38):
atpA, EPlOGLG00000001190, EPlOGLG00000004783, EPlOGLG00000005467, EPlOGLG00000012809, EPlOGLG00000016078, EPlOGLG00000017201, EPlOGLG00000022663, EPlOGLG00000026091, EPlOGLG00000026122, EPlOGLG00000026697, EPlOGLG00000027664, EPlOGLG00000028752, EPlOGLG00000030863, EPlOGLG00000033002, EPlOGLG00000034982, EPlOGLG00000035344, EPlOGLG00000039568, ORGLA01G0196600, ORGLA02G0061500, ORGLA02G0156800, ORGLA02G0212600, ORGLA03G0131800, ORGLA03G0222900, ORGLA03G0264400,
ORGLA03G0265500, ORGLA03G0300300, ORGLA04G0180500, ORGLA04G0224800, ORGLA05G0031300, ORGLA05G0205900, ORGLA06G0011700, ORGLA06G0071600, ORGLA07G0175700, ORGLA08G0195300, ORGLA09G0022700, ORGLA11G0042500, ORGLA11G0111800
